Pathway: Taurine and hypotaurine metabolism - Cryobacterium sp. LW097
KEGG pathway cry00430
Organism: Cryobacterium sp. LW097 (Prokaryotes > Bacteria > Actinomycetota > Cryobacterium)
Derived from the reference map by orthology, which does not show that the pathway is active here.
Class: Metabolism > Metabolism of other amino acids

## Phosphate acetyltransferase-acetate kinase pathway, acetyl-CoA => acetate (module M00579, complete in this genome)
Step 1: Acetyl-CoA <=> Acetyl phosphate. Acetyl-CoA + Orthophosphate <=> CoA + Acetyl phosphate (R00230, EC 2.3.1.8). Catalysed by phosphate acetyltransferase: B7495_02150.
Step 2: Acetyl phosphate <=> Acetate. ATP + Acetate <=> ADP + Acetyl phosphate (R00315, EC 2.7.2.1). Catalysed by acetate kinase: B7495_02155.

## Further reactions
L-Cysteate => Taurine. L-Cysteate <=> Taurine + CO2 (R01682, EC 4.1.1.15). Catalysed by glutamate decarboxylase: B7495_06995.
2-Oxoglutarate + Taurine => L-Glutamate + Sulfoacetaldehyde. Taurine + 2-Oxoglutarate <=> Sulfoacetaldehyde + L-Glutamate (R01684, EC 2.6.1.55). Catalysed by taurine---2-oxoglutarate transaminase: B7495_15905.
L-Alanine <=> Pyruvate. L-Alanine + NAD+ + H2O <=> Pyruvate + Ammonia + NADH + H+ (R00396, EC 1.4.1.1). Catalysed by alanine dehydrogenase: ald (B7495_04230).
3-Sulfino-L-alanine => Hypotaurine. 3-Sulfino-L-alanine <=> Hypotaurine + CO2 (R02466, EC 4.1.1.15). Catalysed by glutamate decarboxylase: B7495_06995.

## Modules complete in this genome
Phosphate acetyltransferase-acetate kinase pathway, acetyl-CoA => acetate (M00579)
